One subsystem of EMBL GEMs Atopobium fossor DSM 15642, a genome-scale metabolic model of Atopobium fossor DSM 15642: 21 reactions and 19 genes.
The model file names no subsystems; reactions are grouped by the subsystem or pathway that their identifiers have in BiGG, VMH, KEGG or MetaCyc, so a group may be only a fragment of its pathway.

1. Adenylosuccinate synthase, EC 6.3.4.4
   L-Aspartate + GTP + IMP => N6-(1,2-Dicarboxyethyl)-AMP + GDP + 2 H+ + Phosphate  (cytosol)
   Genes: WP_028263577.1

2. Adenylsuccinate lyase, EC 4.3.2.2
   N6-(1,2-Dicarboxyethyl)-AMP <=> AMP + Fumarate  (cytosol)
   Genes: WP_028263620.1

3. Adenylosuccinate lyase, EC 4.3.2.2
   (S)-2-[5-Amino-1-(5-phospho-D-ribosyl)imidazole-4-carboxamido]succinate <=> 5-Amino-1-(5-Phospho-D-ribosyl)imidazole-4-carboxamide + Fumarate  (cytosol)
   Genes: WP_028263620.1

4. Phosphoribosylaminoimidazolecarboxamide formyltransferase, EC 2.1.2.3
   10-Formyltetrahydrofolate + 5-Amino-1-(5-Phospho-D-ribosyl)imidazole-4-carboxamide <=> 5-Formamido-1-(5-phospho-D-ribosyl)imidazole-4-carboxamide + 5,6,7,8-Tetrahydrofolate  (cytosol)
   Genes: WP_028263643.1

5. IMP cyclohydrolase, EC 3.5.4.10
   H2O + IMP <=> 5-Formamido-1-(5-phospho-D-ribosyl)imidazole-4-carboxamide  (cytosol)
   Genes: WP_028263643.1

6. Phosphoribosylglycinamide formyltransferase, EC 2.1.2.2
   10-Formyltetrahydrofolate + N1-(5-Phospho-D-ribosyl)glycinamide <=> N2-Formyl-N1-(5-phospho-D-ribosyl)glycinamide + H+ + 5,6,7,8-Tetrahydrofolate  (cytosol)
   Genes: WP_028263568.1

7. Phosphoribosylformylglycinamidine synthase, EC 6.3.5.3
   ATP + N2-Formyl-N1-(5-phospho-D-ribosyl)glycinamide + L-Glutamine + H2O => ADP + 2-(Formamido)-N1-(5-phospho-D-ribosyl)acetamidine + L-Glutamate + H+ + Phosphate  (cytosol)
   Genes: WP_028264573.1

8. Phosphoribosylaminoimidazole synthase, EC 6.3.3.1
   ATP + 2-(Formamido)-N1-(5-phospho-D-ribosyl)acetamidine => ADP + 5-amino-1-(5-phospho-D-ribosyl)imidazole + 2 H+ + Phosphate  (cytosol)
   Genes: WP_028263569.1

9. Aspartate carbamoyltransferase, EC 2.1.3.2
   L-Aspartate + Carbamoyl phosphate => N-Carbamoyl-L-aspartate + H+ + Phosphate  (cytosol)
   Genes: WP_028264194.1

10. Dihydroorotase, EC 3.5.2.3
   (S)-Dihydroorotate + H2O <=> N-Carbamoyl-L-aspartate + H+  (cytosol)
   Genes: WP_028263724.1 or WP_028264195.1

11. CTP synthase (glutamine), EC 6.3.4.2
   ATP + L-Glutamine + H2O + UTP => ADP + CTP + L-Glutamate + 2 H+ + Phosphate  (cytosol)

12. Dihydroorotic acid (menaquinone-8)
   (S)-Dihydroorotate + Menaquinone 8 => Menaquinol 8 + Orotate  (cytosol)
   Genes: WP_028264196.1 and WP_035425404.1

13. Orotate phosphoribosyltransferase, EC 2.4.2.10
   Orotidine 5'-phosphate + Diphosphate <=> Orotate + 5-Phospho-alpha-D-ribose 1-diphosphate  (cytosol)
   Genes: WP_028264528.1

14. Glutamine phosphoribosyldiphosphate amidotransferase, EC 2.4.2.14
   L-Glutamine + H2O + 5-Phospho-alpha-D-ribose 1-diphosphate => L-Glutamate + Diphosphate + 5-Phospho-beta-D-ribosylamine  (cytosol)
   Genes: WP_028263570.1

15. Phosphoribosylglycinamide synthase, EC 6.3.4.13
   ATP + Glycine + 5-Phospho-beta-D-ribosylamine <=> ADP + N1-(5-Phospho-D-ribosyl)glycinamide + H+ + Phosphate  (cytosol)
   Genes: WP_028263575.1

16. IMP dehydrogenase, EC 1.1.1.205
   H2O + IMP + Nicotinamide adenine dinucleotide => H+ + Nicotinamide adenine dinucleotide - reduced + Xanthosine 5'-phosphate  (cytosol)
   Genes: WP_028264173.1

17. GMP synthase, EC 6.3.5.2
   ATP + Ammonium + Xanthosine 5'-phosphate => AMP + GMP + 2 H+ + Diphosphate  (cytosol)
   Genes: WP_051353733.1

18. Guanylate kinase  GMPdATP, EC 2.7.4.8
   DATP + GMP <=> DADP + GDP  (cytosol)
   Genes: WP_028264199.1

19. GMP synthase, EC 6.3.5.2
   ATP + L-Glutamine + H2O + Xanthosine 5'-phosphate => AMP + L-Glutamate + GMP + 2 H+ + Diphosphate  (cytosol)
   Genes: WP_051353733.1

20. Orotidine-5'-phosphate decarboxylase, EC 4.1.1.23
   H+ + Orotidine 5'-phosphate => CO2 + UMP  (cytosol)
   Genes: WP_028264198.1

21. Phosphoribosylaminoimidazolesuccinocarboxamide synthase, EC 6.3.2.6
   5-amino-1-(5-phospho-D-ribosyl)imidazole-4-carboxylate + L-Aspartate + ATP => (S)-2-[5-Amino-1-(5-phospho-D-ribosyl)imidazole-4-carboxamido]succinate + ADP + H+ + Phosphate  (cytosol)
   Genes: WP_035425333.1

Genes: WP_028263620.1, WP_028263577.1, WP_028263643.1, WP_028264194.1, WP_028264196.1, WP_035425404.1, WP_028263724.1, WP_028264195.1, WP_028263568.1, WP_028264199.1, WP_028263570.1, WP_051353733.1, WP_028264173.1, WP_028264198.1, WP_028264528.1, WP_028263575.1, WP_028263569.1, WP_035425333.1, WP_028264573.1

Subsystem: Purine and Pyrimidine Biosynthesis